Organism: Lacticaseibacillus saniviri JCM 17471 = DSM 24301. Proteins placed by automatic annotation (unreviewed entries).

Sub-pathway: AMP from IMP
Step 1 of 2: adenylosuccinate synthase (EC 6.3.4.4). Genes: purA (IV56_GL001242, A0A0R2MW62)
  IMP + L-aspartate + GTP = N(6)-(1,2-dicarboxyethyl)-AMP + GDP + phosphate + 2 H(+) [RHEA:15753]
Step 2 of 2: adenylosuccinate lyase (EC 4.3.2.2). Genes: IV56_GL002035 (A0A0R2MQY6)
  (2S)-2-[5-amino-1-(5-phospho-beta-D-ribosyl)imidazole-4-carboxamido]succinate = 5-amino-1-(5-phospho-beta-D-ribosyl)imidazole-4-carboxamide + fumarate [RHEA:23920]
  N(6)-(1,2-dicarboxyethyl)-AMP = fumarate + AMP [RHEA:16853]

Pathway: AMP biosynthesis via de novo pathway (purine metabolism) in Lacticaseibacillus saniviri JCM 17471 = DSM 24301.
